Organism: Cicer arietinum
Source: PlantRegMap
Method: promoter motif matches that lie in conserved elements or pass the FunTFBS conservation filter

Targets with a functional binding site (FunTFBS) (228):
LOC101500127, LOC105852540, LOC101497638, LOC101503743, LOC101504344, LOC101497886, LOC101511502, LOC105852399, LOC101490035, LOC101494315, LOC101510682, LOC101488265, LOC101507556, LOC101489781, LOC101494794, LOC101506642, LOC101505442, LOC101499987, TRNAK-UUU, LOC101503260, LOC101510201, LOC101505264, TRNAL-AAG, LOC101509220, LOC101499765,
LOC101503872, LOC101500329, LOC101509846, LOC101497382, LOC101497098, LOC101513365, LOC101496094, LOC101507156, LOC101505043, LOC101490739, LOC101488363, LOC101499135, LOC101491856, LOC101489595, LOC101512637, LOC105851863, LOC101492442, LOC101500652, LOC101499821, LOC101501301, LOC101490139, LOC101492288, LOC101512002, LOC101513357, LOC101514864,
LOC101496450, LOC101515279, LOC101496365, LOC101502312, LOC101495280, LOC101497257, LOC105851348, LOC101489292, LOC101504371, LOC101514575, TRNAV-AAC, LOC101505526, LOC105852522, LOC101493167, LOC101507366, LOC101512651, LOC101501799, LOC101491343, LOC101499774, LOC101494174, LOC101505154, TRNAS-GCU, LOC101510277, LOC101507962, LOC101492692,
LOC101496409, LOC101502490, LOC101497269, LOC101490730, LOC101501090, LOC101507060, LOC101515489, LOC101501438, LOC101504824, LOC101491032, LOC101488441, LOC101489342, LOC101503746, LOC101507453, LOC101513864, LOC101509750, LOC101514320, LOC101503493, LOC101492251, LOC101515653, LOC101508710, LOC105852764, LOC101512288, LOC101490808, LOC101495135,
LOC101515775, LOC101488621, LOC101514011, LOC105851401, LOC101511952, LOC101494293, LOC101510390, LOC101504040, LOC101509328, LOC101504786, LOC101512881, LOC101512723, LOC101506669, LOC101506688, LOC101488243, LOC101513913, LOC101509278, LOC101506157, LOC101511021, LOC101490966, LOC101490765, LOC101494835, LOC101505645, LOC101510129, LOC101502896,
LOC101502724, LOC105851123, LOC101489456, LOC101503965, LOC101496090, LOC101504276, LOC101500668, LOC101500827, LOC105853069, LOC101512087, LOC101509325, LOC101506173, LOC101515261, LOC101504896, LOC101497091, LOC105852674, LOC101493040, LOC101506215, LOC101501911, LOC101510083, LOC105852230, LOC101506847, LOC101491279, LOC101494733, LOC101503135,
LOC101499953, LOC101492180, LOC101501561, LOC101488959, LOC101506676, LOC101508671, LOC101506092, LOC101505149, LOC101493039, LOC101512983, LOC101513986, LOC105851696, LOC105851834, TRNAM-CAU, LOC105852014, LOC101503595, LOC101507409, LOC101504264, LOC101503117, LOC101514218, LOC101488350, LOC101488788, LOC101494932, LOC101505535, LOC101513159,
LOC101488662, LOC101511151, LOC101510737, LOC101492805, LOC101508394, LOC101509536, LOC101488755, LOC101509433, LOC101489358, LOC101493105, LOC101505413, LOC101509680, LOC101501132, LOC101506052, LOC101489733, LOC101499067, LOC101497186, MPK1, LOC101493675, LOC101515454, LOC101503778, LOC101495499, LOC101496219, LOC101503444, LOC101507644,
LOC101506612, LOC101494731, LOC101493494, LOC105852599, LOC101496360, LOC101514189, LOC101494725, LOC101494614, LOC101509788, LOC101492326, LOC101498677, LOC101511755, LOC101500988, LOC101507851, LOC101504748, LOC101512607, LOC101507438, LOC101490811, LOC101494456, LOC101492555, LOC101509243, LOC101509954, LOC101500653, LOC101511205, LOC101514283,
LOC101508883, LOC101509226, LOC101514793

Targets with a motif in a conserved element (367):
CiarC_r002, LOC101488315, LOC101488321, LOC101488351, LOC101488353, LOC101488390, LOC101488815, LOC101488854, LOC101488907, LOC101489214, LOC101489254, LOC101489335, LOC101489606, LOC101489642, LOC101489728, LOC101489831, LOC101489891, LOC101490171, LOC101490189, LOC101490202, LOC101490289, LOC101490399, LOC101490408, LOC101490463, LOC101490568,
LOC101490634, LOC101490640, LOC101490659, LOC101490705, LOC101490844, LOC101491023, LOC101491289, LOC101491341, LOC101491379, LOC101491383, LOC101491599, LOC101491838, LOC101491845, LOC101492065, LOC101492165, LOC101492352, LOC101492419, LOC101492520, LOC101492573, LOC101492649, LOC101492687, LOC101492819, LOC101492840, LOC101492880, LOC101492903,
LOC101492944, LOC101492947, LOC101493088, LOC101493398, LOC101493510, LOC101493587, LOC101493733, LOC101493737, LOC101493964, LOC101493992, LOC101494080, LOC101494238, LOC101494313, LOC101494356, LOC101494376, LOC101494695, LOC101494824, LOC101494847, LOC101494865, LOC101494933, LOC101495004, LOC101495136, LOC101495214, LOC101495215, LOC101495276,
LOC101495346, LOC101495420, LOC101495522, LOC101495535, LOC101495557, LOC101495669, LOC101495790, LOC101495888, LOC101495896, LOC101495925, LOC101495927, LOC101496131, LOC101496164, LOC101496260, LOC101496352, LOC101496567, LOC101496587, LOC101496737, LOC101496856, LOC101497094, LOC101497096, LOC101497139, LOC101497210, LOC101497214, LOC101497236,
LOC101497241, LOC101497380, LOC101497418, LOC101497422, LOC101497429, LOC101497487, LOC101497655, LOC101497764, LOC101497856, LOC101497888, LOC101498035, LOC101498049, LOC101498148, LOC101498188, LOC101498299, LOC101498321, LOC101498497, LOC101498517, LOC101498579, LOC101498580, LOC101498636, LOC101498757, LOC101498776, LOC101498917, LOC101499031,
LOC101499040, LOC101499079, LOC101499173, LOC101499395, LOC101499450, LOC101499550, LOC101499883, LOC101499896, LOC101499903, LOC101499910, LOC101499922, LOC101500055, LOC101500285, LOC101500379, LOC101500469, LOC101500515, LOC101500550, LOC101500803, LOC101500907, LOC101501021, LOC101501054, LOC101501087, LOC101501151, LOC101501302, LOC101501463,
LOC101501466, LOC101501532, LOC101501588, LOC101501663, LOC101501795, LOC101501834, LOC101501982, LOC101502040, LOC101502085, LOC101502087, LOC101502150, LOC101502242, LOC101502512, LOC101502541, LOC101502554, LOC101502637, LOC101502696, LOC101502707, LOC101502712, LOC101502888, LOC101502970, LOC101503102, LOC101503140, LOC101503142, LOC101503190,
LOC101503317, LOC101503386, LOC101503411, LOC101503483, LOC101503502, LOC101503537, LOC101503928, LOC101504249, LOC101504389, LOC101504405, LOC101504554, LOC101504635, LOC101504639, LOC101504716, LOC101504775, LOC101504832, LOC101504852, LOC101504894, LOC101505098, LOC101505111, LOC101505113, LOC101505220, LOC101505253, LOC101505343, LOC101505371,
LOC101505372, LOC101505470, LOC101505628, LOC101505712, LOC101505725, LOC101505792, LOC101505910, LOC101506059, LOC101506350, LOC101506433, LOC101506503, LOC101506546, LOC101506557, LOC101506594, LOC101506597, LOC101506730, LOC101506738, LOC101506999, LOC101507307, LOC101507374, LOC101507599, LOC101507683, LOC101507744, LOC101507809, LOC101507835,
LOC101507838, LOC101507998, LOC101508025, LOC101508208, LOC101508414, LOC101508426, LOC101508472, LOC101508477, LOC101508530, LOC101508727, LOC101508791, LOC101508816, LOC101508867, LOC101509172, LOC101509200, LOC101509273, LOC101509316, LOC101509320, LOC101509338, LOC101509449, LOC101509502, LOC101509534, LOC101509763, LOC101509951, LOC101510056,
LOC101510085, LOC101510114, LOC101510174, LOC101510271, LOC101510281, LOC101510416, LOC101510510, LOC101510649, LOC101510700, LOC101510721, LOC101510757, LOC101510839, LOC101510946, LOC101510949, LOC101510958, LOC101511069, LOC101511071, LOC101511109, LOC101511344, LOC101511488, LOC101511490, LOC101511625, LOC101512075, LOC101512109, LOC101512129,
LOC101512171, LOC101512189, LOC101512215, LOC101512225, LOC101512397, LOC101512420, LOC101512478, LOC101512551, LOC101512669, LOC101512792, LOC101512808, LOC101513023, LOC101513120, LOC101513137, LOC101513189, LOC101513399, LOC101513757, LOC101513841, LOC101513892, LOC101513994, LOC101514058, LOC101514139, LOC101514201, LOC101514205, LOC101514274,
LOC101514475, LOC101514595, LOC101514620, LOC101514667, LOC101514723, LOC101514900, LOC101514911, LOC101514998, LOC101515166, LOC101515269, LOC101515391, LOC101515418, LOC101515472, LOC101515761, LOC105851047, LOC105851056, LOC105851060, LOC105851145, LOC105851218, LOC105851226, LOC105851250, LOC105851272, LOC105851276, LOC105851330, LOC105851429,
LOC105851520, LOC105851625, LOC105851647, LOC105851677, LOC105851902, LOC105851913, LOC105852012, LOC105852049, LOC105852154, LOC105852280, LOC105852287, LOC105852294, LOC105852296, LOC105852305, LOC105852372, LOC105852666, LOC105852693, LOC105852837, LOC105852838, LOC105852840, LOC105852854, LOC105852857, LOC105852879, LOC105852903, LOC105852909,
LOC105852952, LOC105852954, LOC105853081, NAC5, psaC, psbC, rpl36, TRNAD-GUC, TRNAE-CUC, TRNAP-AGG, TRNAQ-UUG, TRNAR-CCU, TRNAT-AGU, TRNAV-CAC, TRNAY-GUA, trnfM-CAU, trnI-GAU

Regulon: LOC101512899 targets
